# Valine, leucine and isoleucine biosynthesis - Companilactobacillus farciminis
KEGG pathway lfm00290
Organism: Companilactobacillus farciminis (Prokaryotes > Bacteria > Bacilli > Companilactobacillus)
Derived from the reference map by orthology, which does not show that the pathway is active here.
Class: Metabolism > Amino acid metabolism

[Reactions]
Pyruvate => (S)-2-Acetolactate. (S)-2-Acetolactate + CO2 <=> 2 Pyruvate (R00226, EC 2.2.1.6). Catalysed by acetolactate synthase I/II/III large subunit: LF20184_02440.
3-Methyl-2-oxobutanoic acid => L-Valine. L-Valine + 2-Oxoglutarate <=> 3-Methyl-2-oxobutanoic acid + L-Glutamate (R01214, EC 2.6.1.42). Catalysed by branched-chain amino acid aminotransferase: LF20184_03165.
2-Oxobutanoate => (S)-2-Aceto-2-hydroxybutanoate. Pyruvate + 2-Oxobutanoate <=> (S)-2-Aceto-2-hydroxybutanoate + CO2 (R08648, EC 2.2.1.6). Catalysed by acetolactate synthase I/II/III large subunit: LF20184_02440.
(S)-3-Methyl-2-oxopentanoic acid => L-Isoleucine. L-Isoleucine + 2-Oxoglutarate <=> (S)-3-Methyl-2-oxopentanoic acid + L-Glutamate (R02199, EC 2.6.1.42). Catalysed by branched-chain amino acid aminotransferase: LF20184_03165.
L-Leucine <=> 4-Methyl-2-oxopentanoate. L-Leucine + 2-Oxoglutarate <=> 4-Methyl-2-oxopentanoate + L-Glutamate (R01090, EC 2.6.1.42). Catalysed by branched-chain amino acid aminotransferase: LF20184_03165.
